MapMan bin: Cell cycle organisation > cytokinesis > phragmoplast disassembly > NACK-PQR signalling pathway > MAPK-kinase (NQK/ANQ)
Species: Coffea canephora
Database: MapMan bin assignment (PLAZA 5.0)
Identifier: 13.4.4.1.3
Parent bin: Cell cycle organisation > cytokinesis > phragmoplast disassembly > NACK-PQR signalling pathway

Genes assigned to this bin (2):
- Cc06_g10630
- Cc06_g11750
